Type IVB secretion/DNA transfer system in Ferrovibrio terrae K5

Genome GCF_007197755.1 (Alphaproteobacteria); 1 of 7 orthologous groups present.

- DotG, Type IVB secretion/DNA transfer system protein DotG/IcmE, contains pentapeptide repeats (COG1357): FNB15_RS01720 (WP_185973674.1, 411 aa), FNB15_RS04120 (WP_144067488.1, 449 aa), FNB15_RS05380 (WP_144067724.1, 423 aa), FNB15_RS05385 (WP_185973719.1, 406 aa), FNB15_RS05390 (WP_144067726.1, 404 aa), FNB15_RS05395 (WP_144067727.1, 405 aa), FNB15_RS05400 (WP_185973720.1, 402 aa), FNB15_RS10385 (WP_144068632.1, 396 aa), FNB15_RS10560 (WP_185973517.1, 310 aa), FNB15_RS16380 (WP_185973585.1, 418 aa), FNB15_RS17140 (WP_144257884.1, 327 aa), FNB15_RS17255 (WP_144257905.1, 411 aa), FNB15_RS17600 (WP_144257969.1, 440 aa), FNB15_RS17605 (WP_144257970.1, 448 aa), FNB15_RS20820 (WP_144258551.1, 395 aa)
Not found in this genome: DotC (COG6034), DotD (COG6035), DotE (COG6036), DotF (COG6037), DotH (COG6038), DotN (COG6039)
